# Histidine metabolism - Treponema medium
KEGG pathway tmed00340
Organism: Treponema medium (Prokaryotes > Bacteria > Spirochaetota > Treponema)
Derived from the reference map by orthology, which does not show that the pathway is active here.
Class: Metabolism > Amino acid metabolism

[Reactions]
* L-Histidinol phosphate => L-Histidinol. L-Histidinol phosphate + H2O <=> L-Histidinol + Orthophosphate (R03013, EC 3.1.3.15). Catalysed by histidinol-phosphatase (PHP family): DWB79_06280.
* L-Histidine => Urocanate. L-Histidine <=> Urocanate + Ammonia (R01168, EC 4.3.1.3). Catalysed by histidine ammonia-lyase: DWB79_03635.
* Imidazole-4-acetaldehyde => Imidazole-4-acetate. Imidazole-4-acetaldehyde + NAD+ + H2O <=> Imidazole-4-acetate + NADH + H+ (R04065, EC 1.2.1.3). Catalysed by aldehyde dehydrogenase (NAD+): DWB79_00440.
